MapMan bin: DNA damage response > photoreactivation > 6-4-type photolyase (UVR3)
Species: Salvia bowleyana
Database: MapMan bin assignment (PLAZA 5.0)
Identifier: 14.9.1
Parent bin: DNA damage response > photoreactivation

Genes assigned to this bin (1):
- SalBow2G3379
